Pathway: One carbon pool by folate - Cutibacterium acnes TypeIA2 P.acn31
KEGG pathway pax00670
Organism: Cutibacterium acnes TypeIA2 P.acn31 (Prokaryotes > Bacteria > Actinomycetota > Cutibacterium)
Derived from the reference map by orthology, which does not show that the pathway is active here.
Class: Metabolism > Metabolism of cofactors and vitamins

## C1-unit interconversion, prokaryotes (module M00140, complete in this genome)
Step 1: Tetrahydrofolate <=> 5,10-Methylenetetrahydrofolate. 5,10-Methylenetetrahydrofolate + Glycine + H2O <=> Tetrahydrofolate + L-Serine (R00945, EC 2.1.2.1). Catalysed by glycine hydroxymethyltransferase: TIA2EST36_01835.
Step 2: 5,10-Methylenetetrahydrofolate <=> 5,10-Methenyltetrahydrofolate. 5,10-Methylenetetrahydrofolate + NADP+ <=> 5,10-Methenyltetrahydrofolate + NADPH (R01220, EC 1.5.1.5). Catalysed by methylenetetrahydrofolate dehydrogenase (NADP+) / methenyltetrahydrofolate cyclohydrolase: TIA2EST36_08545.
Step 3: 5,10-Methenyltetrahydrofolate <=> 10-Formyltetrahydrofolate. 5,10-Methenyltetrahydrofolate + H2O <=> 10-Formyltetrahydrofolate + H+ (R01655, EC 3.5.4.9). Catalysed by methylenetetrahydrofolate dehydrogenase (NADP+) / methenyltetrahydrofolate cyclohydrolase: TIA2EST36_08545.
Step 4: 10-Formyltetrahydrofolate <=> Tetrahydrofolate. Tetrahydrofolate + Formate + ATP <=> ADP + Orthophosphate + 10-Formyltetrahydrofolate (R00943, EC 6.3.4.3). Catalysed by formate--tetrahydrofolate ligase: TIA2EST36_00240.

## Further reactions
L-Methionine => S-Adenosyl-L-methionine. Orthophosphate + Diphosphate + S-Adenosyl-L-methionine <=> ATP + L-Methionine + H2O (R00177, EC 2.5.1.6). Catalysed by S-adenosylmethionine synthetase: TIA2EST36_05905.
Tetrahydrofolate <=> 5,10-Methylenetetrahydrofolate. [Protein]-S8-aminomethyldihydrolipoyllysine + Tetrahydrofolate <=> Dihydrolipoylprotein + 5,10-Methylenetetrahydrofolate + Ammonia (R04125, EC 2.1.2.10). Catalysed by glycine cleavage system T protein (aminomethyltransferase): gcvT (TIA2EST36_03730).
5,10-Methylenetetrahydrofolate <=> Dihydrofolate. dUMP + 5,10-Methylenetetrahydrofolate <=> Dihydrofolate + dTMP (R02101, EC 2.1.1.45). Catalysed by thymidylate synthase: TIA2EST36_08185.
Dihydrofolate <=> Tetrahydrofolate. Tetrahydrofolate + NAD+ <=> Dihydrofolate + NADH + H+ (R00936, EC 1.5.1.3). Catalysed by dihydrofolate reductase: TIA2EST36_08180.
Dihydrofolate <=> Tetrahydrofolate. Tetrahydrofolate + NADP+ <=> Dihydrofolate + NADPH + H+ (R00939, EC 1.5.1.3). Catalysed by dihydrofolate reductase: TIA2EST36_08180.
5,10-Methenyltetrahydrofolate => Folinic acid. Folinic acid <=> 5,10-Methenyltetrahydrofolate + H2O (R02300, EC 2.1.2.10). Catalysed by glycine cleavage system T protein (aminomethyltransferase): gcvT.
Folinic acid => 5,10-Methenyltetrahydrofolate. ATP + Folinic acid + H+ <=> ADP + Orthophosphate + 5,10-Methenyltetrahydrofolate (R02301, EC 6.3.3.2). Catalysed by 5-formyltetrahydrofolate cyclo-ligase: TIA2EST36_02435.
5,10-Methenyltetrahydrofolate => Tetrahydrofolate. 5'-Phosphoribosylglycinamide + 5,10-Methenyltetrahydrofolate + H2O <=> 5'-Phosphoribosyl-N-formylglycinamide + Tetrahydrofolate (R04326, EC 2.1.2.2). Catalysed by phosphoribosylglycinamide formyltransferase 1: purN (TIA2EST36_08570).
10-Formyltetrahydrofolate => Tetrahydrofolate. 10-Formyltetrahydrofolate + H2O <=> Formate + Tetrahydrofolate (R00944, EC 3.5.1.10). Catalysed by formyltetrahydrofolate deformylase: TIA2EST36_08525.
10-Formyltetrahydrofolate <=> Tetrahydrofolate. 10-Formyltetrahydrofolate + 5'-Phosphoribosylglycinamide <=> Tetrahydrofolate + 5'-Phosphoribosyl-N-formylglycinamide (R04325, EC 2.1.2.2). Catalysed by phosphoribosylglycinamide formyltransferase 1: purN.
10-Formyltetrahydrofolate <=> Tetrahydrofolate. 10-Formyltetrahydrofolate + 1-(5'-Phosphoribosyl)-5-amino-4-imidazolecarboxamide <=> Tetrahydrofolate + 1-(5'-Phosphoribosyl)-5-formamido-4-imidazolecarboxamide (R04560, EC 2.1.2.3). Catalysed by phosphoribosylaminoimidazolecarboxamide formyltransferase / IMP cyclohydrolase: purH (TIA2EST36_08565).
Folate => Tetrahydrofolate. Tetrahydrofolate + 2 NAD+ <=> Folate + 2 NADH + 2 H+ (R00937, EC 1.5.1.3). Catalysed by dihydrofolate reductase: TIA2EST36_08180.
Folate => Tetrahydrofolate. Tetrahydrofolate + 2 NADP+ <=> Folate + 2 NADPH + 2 H+ (R00940, EC 1.5.1.3). Catalysed by dihydrofolate reductase: TIA2EST36_08180.
Folate <=> Dihydrofolate. Dihydrofolate + NAD+ <=> Folate + NADH + H+ (R02235, EC 1.5.1.3). Catalysed by dihydrofolate reductase: TIA2EST36_08180.
Folate <=> Dihydrofolate. Dihydrofolate + NADP+ <=> Folate + NADPH + H+ (R02236, EC 1.5.1.3). Catalysed by dihydrofolate reductase: TIA2EST36_08180.

## Other genes on the map
TIA2EST36_03720: glycine dehydrogenase [K00281; EC 1.4.4.2]
TIA2EST36_06080: dihydrolipoamide dehydrogenase [K00382; EC 1.8.1.4]
TIA2EST36_03725: glycine cleavage system H protein [K02437]
TIA2EST36_05355: glycine cleavage system H protein [K02437]

## Modules complete in this genome
C1-unit interconversion, prokaryotes (M00140)
Glycine cleavage system (M00621)
